Organism: Thiomonas delicata. Proteins placed by automatic annotation (unreviewed entries).

Sub-pathway: protein N(6)-(lipoyl)lysine from octanoyl-[acyl-carrier-protein]
Step 1 of 2: lipoyl(octanoyl) transferase (EC 2.3.1.181). Genes: lipB (THIARS_50159, A0A238D0X3)
  octanoyl-[ACP] + L-lysyl-[protein] = N(6)-octanoyl-L-lysyl-[protein] + holo-[ACP] + H(+) [RHEA:17665]
Step 2 of 2: lipoyl synthase (EC 2.8.1.8). Genes: lipA (THIARS_50158, A0A238D131)
  [[Fe-S] cluster scaffold protein carrying a second [4Fe-4S](2+) cluster] + N(6)-octanoyl-L-lysyl-[protein] + 2 oxidized [2Fe-2S]-[ferredoxin] + 2 S-adenosyl-L-methionine + 4 H(+) = [[Fe-S] cluster scaffold protein] + N(6)-[(R)-dihydrolipoyl]-L-lysyl-[protein] + 4 Fe(3+) + 2 hydrogen sulfide + 2 5'-deoxyadenosine + 2 L-methionine + 2 reduced [2Fe-2S]-[ferredoxin] [RHEA:16585]

Pathway: protein lipoylation via endogenous pathway (protein modification) in Thiomonas delicata.
